IMP biosynthesis via de novo pathway in Tabanus bromius

Class: Purine metabolism. Proteins placed by automatic annotation (unreviewed entries).

Sub-pathway: 5-amino-1-(5-phospho-D-ribosyl)imidazole-4-carboxamide from 5-amino-1-(5-phospho-D-ribosyl)imidazole-4-carboxylate
Step 2 of 2: adenylosuccinate lyase (EC 4.3.2.2). Genes: A0A0K8TL45
  N(6)-(1,2-dicarboxyethyl)-AMP = fumarate + AMP [RHEA:16853]
  (2S)-2-[5-amino-1-(5-phospho-beta-D-ribosyl)imidazole-4-carboxamido]succinate = 5-amino-1-(5-phospho-beta-D-ribosyl)imidazole-4-carboxamide + fumarate [RHEA:23920]
